Glycolysis/gluconeogenesis in Bacteroides uniformis ERR1022360
Subsystem of AGORA2 Bacteroides uniformis ERR1022360, a genome-scale metabolic model of Bacteroides uniformis ERR1022360, version 2.01. It holds 22 reactions and 29 genes.

1. Acetyl Coenzyme A Synthetase, EC 6.2.1.1
   Acetate + ATP + CoA -> Acetyl-CoA + AMP + Diphosphate  (cytosol)

2. Enolase, EC 4.2.1.11
   D-Glycerate 2-phosphate <-> H2O + Phosphoenolpyruvate  (cytosol)
   Genes: ERR1022360.contigs.RAST.CDS.1564 or ERR1022360.contigs.RAST.CDS.2725

3. Pyruvate Kinase, EC 2.7.1.40
   ADP + H+ + Phosphoenolpyruvate -> ATP + Pyruvate  (cytosol)
   Genes: ERR1022360.contigs.RAST.CDS.1905

4. Pyruvate,phosphate dikinase., EC 2.7.9.1
   ATP + phosphate + Pyruvate -> AMP + H+ + Phosphoenolpyruvate + Diphosphate  (cytosol)
   Genes: ERR1022360.contigs.RAST.CDS.3581

5. phosphoenolpyruvate synthase, EC 2.7.9.2
   ATP + H2O + Pyruvate -> AMP + 2 H+ + Phosphoenolpyruvate + phosphate  (cytosol)
   Genes: ERR1022360.contigs.RAST.CDS.98

6. aldose 1-epimerase (glucose), reversible, EC 5.1.3.3
   beta D-glucose <-> D-glucose  (cytosol)
   Genes: ERR1022360.contigs.RAST.CDS.1447 or ERR1022360.contigs.RAST.CDS.1451 or ERR1022360.contigs.RAST.CDS.464 or ERR1022360.contigs.RAST.CDS.215 or ERR1022360.contigs.RAST.CDS.3363

7. Hexokinase (D-Glucose:ATP), EC 2.7.1.1, 2.7.1.2
   ATP + D-glucose -> ADP + D-Glucose 6-phosphate + H+  (cytosol)
   Genes: ERR1022360.contigs.RAST.CDS.2232 or ERR1022360.contigs.RAST.CDS.1645 or ERR1022360.contigs.RAST.CDS.1845

8. alpha-D-Glucose 6-phosphate ketol-isomerase, EC 5.3.1.9
   D-Glucose 6-phosphate <-> beta-D-glucose 6-phosphate  (cytosol)
   Genes: ERR1022360.contigs.RAST.CDS.1251 or ERR1022360.contigs.RAST.CDS.1643

9. beta-D-Glucose 6-phosphate ketol-isomerase, EC 5.3.1.9
   beta-D-glucose 6-phosphate <-> D-Fructose 6-phosphate  (cytosol)
   Genes: ERR1022360.contigs.RAST.CDS.1643 or ERR1022360.contigs.RAST.CDS.1251

10. Phosphofructokinase, EC 2.7.1.11
   ATP + D-Fructose 6-phosphate -> ADP + D-Fructose 1,6-bisphosphate + H+  (cytosol)
   Genes: ERR1022360.contigs.RAST.CDS.1282 or ERR1022360.contigs.RAST.CDS.538

11. Fructose-Bisphosphate Aldolase, EC 4.1.2.13
   D-Fructose 1,6-bisphosphate <-> Dihydroxyacetone phosphate + Glyceraldehyde 3-phosphate  (cytosol)
   Genes: ERR1022360.contigs.RAST.CDS.1549

12. Triose-Phosphate Isomerase, EC 5.3.1.1
   Dihydroxyacetone phosphate <-> Glyceraldehyde 3-phosphate  (cytosol)
   Genes: ERR1022360.contigs.RAST.CDS.1236

13. Glyceraldehyde-3-Phosphate Dehydrogenase, EC 1.2.1.12, 1.2.1.59
   Glyceraldehyde 3-phosphate + NAD+ + phosphate <-> 3-Phospho-D-glyceroyl phosphate + H+ + NADH  (cytosol)
   Genes: ERR1022360.contigs.RAST.CDS.1599

14. Phosphoglycerate Kinase, EC 2.7.2.3
   3-Phospho-D-glycerate + ATP <-> 3-Phospho-D-glyceroyl phosphate + ADP  (cytosol)
   Genes: ERR1022360.contigs.RAST.CDS.655

15. Fructose-Bisphosphatase, EC 3.1.3.11
   D-Fructose 1,6-bisphosphate + H2O -> D-Fructose 6-phosphate + phosphate  (cytosol)
   Genes: ERR1022360.contigs.RAST.CDS.2606

16. Glucose-6-Phosphate Isomerase, EC 5.3.1.9
   D-Glucose 6-phosphate <-> D-Fructose 6-phosphate  (cytosol)
   Genes: ERR1022360.contigs.RAST.CDS.1643 or ERR1022360.contigs.RAST.CDS.1251

17. phosphoglucomutase, EC 5.4.2.2
   beta D-Glucose 1-phosphate <-> beta-D-glucose 6-phosphate  (cytosol)
   Genes: ERR1022360.contigs.RAST.CDS.328

18. Phosphoglucomutase, EC 5.4.2.2, 5.4.2.5, 5.4.2.8
   D-Glucose 1-phosphate <-> D-Glucose 6-phosphate  (cytosol)
   Genes: ERR1022360.contigs.RAST.CDS.2870

19. ATPD-glucose 6-phosphotransferase, EC 2.7.1.1
   ATP + beta D-glucose -> ADP + beta-D-glucose 6-phosphate + H+  (cytosol)
   Genes: ERR1022360.contigs.RAST.CDS.1845 or ERR1022360.contigs.RAST.CDS.1645 or ERR1022360.contigs.RAST.CDS.2232

20. pyruvate dehydrogenase (dihydrolipoamide dehydrogenase), EC 1.8.1.4
   dihydrolipoamide + NAD+ -> H+ + lipoamide + NADH  (cytosol)
   Genes: ERR1022360.contigs.RAST.CDS.500 or (ERR1022360.contigs.RAST.CDS.3418 or ERR1022360.contigs.RAST.CDS.1321)

21. Phosphofructokinase, EC 2.7.1.11
   ATP + D-Tagatose 6-phosphate -> ADP + H+ + D-Tagatose 1,6-biphosphate  (cytosol)
   Genes: ERR1022360.contigs.RAST.CDS.538 or ERR1022360.contigs.RAST.CDS.1282

22. Phosphoglycerate Mutase, EC 5.4.2.1, 5.4.2.11, 5.4.2.12
   D-Glycerate 2-phosphate <-> 3-Phospho-D-glycerate  (cytosol)
   Genes: ERR1022360.contigs.RAST.CDS.2973 or ERR1022360.contigs.RAST.CDS.2495

Genes: ERR1022360.contigs.RAST.CDS.1564, ERR1022360.contigs.RAST.CDS.2725, ERR1022360.contigs.RAST.CDS.1549, ERR1022360.contigs.RAST.CDS.2606, ERR1022360.contigs.RAST.CDS.1251, ERR1022360.contigs.RAST.CDS.1643, ERR1022360.contigs.RAST.CDS.1447, ERR1022360.contigs.RAST.CDS.1451, ERR1022360.contigs.RAST.CDS.464, ERR1022360.contigs.RAST.CDS.215, ERR1022360.contigs.RAST.CDS.3363, ERR1022360.contigs.RAST.CDS.1599, ERR1022360.contigs.RAST.CDS.2232, ERR1022360.contigs.RAST.CDS.1645, ERR1022360.contigs.RAST.CDS.1845, ERR1022360.contigs.RAST.CDS.500, ERR1022360.contigs.RAST.CDS.3418, ERR1022360.contigs.RAST.CDS.1321, ERR1022360.contigs.RAST.CDS.1282, ERR1022360.contigs.RAST.CDS.538, ERR1022360.contigs.RAST.CDS.655, ERR1022360.contigs.RAST.CDS.2973, ERR1022360.contigs.RAST.CDS.2495, ERR1022360.contigs.RAST.CDS.2870, ERR1022360.contigs.RAST.CDS.328, ERR1022360.contigs.RAST.CDS.3581, ERR1022360.contigs.RAST.CDS.98, ERR1022360.contigs.RAST.CDS.1905, ERR1022360.contigs.RAST.CDS.1236